Pathway: O-Antigen repeat unit biosynthesis - Niastella koreensis
KEGG pathway nko00542
Organism: Niastella koreensis (Prokaryotes > Bacteria > Bacteroidota > Niastella)
Projected from a reference pathway through KEGG orthologs, so not all of it need apply to this organism.
Class: Metabolism > Glycan biosynthesis and metabolism

## Genes
- Niako_5707: Glycosyl transferase, family 4, conserved region-containing protein [K02851; EC 2.7.8.33, 2.7.8.35]
